# Thiamine metabolism - Micrococcus porci
KEGG pathway mpor00730
Organism: Micrococcus porci (Prokaryotes > Bacteria > Actinomycetota > Micrococcus)
Genes are placed on KEGG's reference pathway by orthology. The organism may not use every step.
Class: Metabolism > Metabolism of cofactors and vitamins

Thiamine biosynthesis, prokaryotes, AIR (+ DXP/glycine) => TMP/TPP (module M00895, partly present):
1. Sulfur-carrier protein => Adenylyl-[sulfur-carrier protein]. Reaction R07459. No gene is listed for this step.
2. Adenylyl-[sulfur-carrier protein] => Thiocarboxy-[sulfur-carrier protein]. Reaction R07461. No gene is listed for this step.
3. New starting compound: Glycine => Iminoglycine. Glycine + Oxygen <=> Iminoglycine + Hydrogen peroxide (R07463, EC 1.4.3.19). Catalysed by glycine oxidase: KW076_10305.
4. 1-Deoxy-D-xylulose 5-phosphate + Iminoglycine + Thiocarboxy-[sulfur-carrier protein] => 2-[(2R,5Z)-2-Carboxy-4-methylthiazol-5(2H)-ylidene]ethyl phosphate. 1-Deoxy-D-xylulose 5-phosphate + Iminoglycine + Thiocarboxy-[sulfur-carrier protein] <=> 2-[(2R,5Z)-2-Carboxy-4-methylthiazol-5(2H)-ylidene]ethyl phosphate + Sulfur-carrier protein + 2 H2O (R10247, EC 2.8.1.10). Catalysed by thiazole synthase: KW076_10295.
5. 2-[(2R,5Z)-2-Carboxy-4-methylthiazol-5(2H)-ylidene]ethyl phosphate => 2-(2-Carboxy-4-methylthiazol-5-yl)ethyl phosphate. Reaction R09977. No gene is listed for this step.
6. New starting compound: Aminoimidazole ribotide => 4-Amino-2-methyl-5-(phosphooxymethyl)pyrimidine. Aminoimidazole ribotide + S-Adenosyl-L-methionine <=> 4-Amino-2-methyl-5-(phosphooxymethyl)pyrimidine + 5'-Deoxyadenosine + L-Methionine + Formate + CO (R03472, EC 4.1.99.17). Catalysed by phosphomethylpyrimidine synthase: thiC (KW076_10330).
7. 4-Amino-2-methyl-5-(phosphooxymethyl)pyrimidine => 4-Amino-5-hydroxymethyl-2-methylpyrimidine diphosphate. ATP + 4-Amino-2-methyl-5-(phosphooxymethyl)pyrimidine <=> ADP + 4-Amino-5-hydroxymethyl-2-methylpyrimidine diphosphate (R04509, EC 2.7.4.7). Catalysed by hydroxymethylpyrimidine/phosphomethylpyrimidine kinase: KW076_10320.
8. 4-Amino-5-hydroxymethyl-2-methylpyrimidine diphosphate + 2-(2-Carboxy-4-methylthiazol-5-yl)ethyl phosphate => Thiamin monophosphate. 4-Amino-5-hydroxymethyl-2-methylpyrimidine diphosphate + 2-(2-Carboxy-4-methylthiazol-5-yl)ethyl phosphate <=> Thiamin monophosphate + Diphosphate + CO2 (R10712, EC 2.5.1.3). Catalysed by thiamine-phosphate pyrophosphorylase: thiE (KW076_10310).
9. Thiamin monophosphate => Thiamin diphosphate. Reaction R00617. No gene is listed for this step.

Thiamine salvage pathway, HMP/HET => TMP (module M00899, partly present):
1. 5-(2-Hydroxyethyl)-4-methylthiazole => 4-Methyl-5-(2-phosphooxyethyl)thiazole. Reaction R04448. No gene is listed for this step.
2. New starting compound: 4-Amino-5-hydroxymethyl-2-methylpyrimidine => 4-Amino-2-methyl-5-(phosphooxymethyl)pyrimidine. ATP + 4-Amino-5-hydroxymethyl-2-methylpyrimidine <=> ADP + 4-Amino-2-methyl-5-(phosphooxymethyl)pyrimidine (R03471, EC 2.7.1.49). Catalysed by hydroxymethylpyrimidine/phosphomethylpyrimidine kinase: KW076_10320.
3. 4-Amino-2-methyl-5-(phosphooxymethyl)pyrimidine => 4-Amino-5-hydroxymethyl-2-methylpyrimidine diphosphate. Reaction R04509 (KW076_10320), as in step 7 of module M00895.
4. 4-Amino-5-hydroxymethyl-2-methylpyrimidine diphosphate + 4-Methyl-5-(2-phosphooxyethyl)thiazole => Thiamin monophosphate. 4-Amino-5-hydroxymethyl-2-methylpyrimidine diphosphate + 4-Methyl-5-(2-phosphooxyethyl)thiazole <=> Diphosphate + Thiamin monophosphate (R03223, EC 2.5.1.3). Catalysed by thiamine-phosphate pyrophosphorylase: thiE.

Further reactions:
  Thiamin monophosphate => Thiamine. Thiamin monophosphate + H2O <=> Thiamine + Orthophosphate (R02135, EC 3.1.3.100). Catalysed by ribosome biogenesis GTPase / thiamine phosphate phosphatase: KW076_10430.
  Thiamin diphosphate => Thiamin monophosphate. Thiamin diphosphate + H2O <=> Thiamin monophosphate + Orthophosphate (R00615, EC 3.6.1.-). Catalysed by ribosome biogenesis GTPase / thiamine phosphate phosphatase: KW076_10430.
  Thiamin diphosphate => Thiamin triphosphate. Thiamin diphosphate + ADP <=> Thiamin triphosphate + AMP (R11319, EC 2.7.4.3). Catalysed by adenylate kinase: KW076_05565.
  D-Glyceraldehyde 3-phosphate + Pyruvate => 1-Deoxy-D-xylulose 5-phosphate. Pyruvate + D-Glyceraldehyde 3-phosphate <=> 1-Deoxy-D-xylulose 5-phosphate + CO2 (R05636, EC 2.2.1.7). Catalysed by 1-deoxy-D-xylulose-5-phosphate synthase: dxs (KW076_07515).
  [Enzyme]-cysteine + L-Cysteine => [Enzyme]-S-sulfanylcysteine. [Enzyme]-cysteine + L-Cysteine <=> [Enzyme]-S-sulfanylcysteine + L-Alanine (R07460, EC 2.8.1.7). Catalysed by cysteine desulfurase: KW076_06215, KW076_06680.
